A KEGG organism pathway
Organism: Pantoea jilinensis (Prokaryotes > Bacteria > Enterobacteria > Pantoea)
Derived from the reference map by orthology, which does not show that the pathway is active here.
Only part of this genome's gene assignments is listed here.

Genes:
- ligB (KTJ90_00500): DNA ligase (NAD+) [K01972; EC 6.5.1.2]
- ligA (KTJ90_05435): DNA ligase (NAD+) [K01972; EC 6.5.1.2]
- dnaB (KTJ90_17700): replicative DNA helicase [K02314; EC 5.6.2.3]
- dnaG (KTJ90_03030): DNA primase [K02316; EC 2.7.7.101]
- polA (KTJ90_00405): DNA polymerase I [K02335; EC 2.7.7.7]
- dnaE (KTJ90_15365): DNA polymerase III subunit alpha [K02337; EC 2.7.7.7]
- dnaN (KTJ90_00010): DNA polymerase III subunit beta [K02338; EC 2.7.7.7]
- holA (KTJ90_13930): DNA polymerase III subunit delta [K02340; EC 2.7.7.7]
- holB (KTJ90_11970): DNA polymerase III subunit delta' [K02341; EC 2.7.7.7]
- dnaQ (KTJ90_15235): DNA polymerase III subunit epsilon [K02342; EC 2.7.7.7]
- dnaX (KTJ90_14395): DNA polymerase III subunit gamma/tau [K02343; EC 2.7.7.7]
- ssb1 (KTJ90_17660): single-strand DNA-binding protein [K03111]
- rnhA (KTJ90_15240): ribonuclease HI [K03469; EC 3.1.26.4]
- rnhB (KTJ90_15370): ribonuclease HII [K03470; EC 3.1.26.4]

Name of this pathway: DNA replication - Pantoea jilinensis
KEGG pathway pji03030
Class: Genetic Information Processing > Replication and repair
